MapMan bin: Protein homeostasis > ubiquitin-proteasome system > ubiquitin-fold protein deconjugation > RUB deconjugation > deneddylase activities > hydrolase (UCH1/2)
Species: Helianthus annuus
Database: MapMan bin assignment (PLAZA 5.0)
Identifier: 19.2.3.3.2.1
Parent bin: Protein homeostasis > ubiquitin-proteasome system > ubiquitin-fold protein deconjugation > RUB deconjugation > deneddylase activities

Genes assigned to this bin (2):
- HanXRQChr01g0011511
- HanXRQChr08g0231101
